Nucleotide excision repair - Providencia alcalifaciens
KEGG pathway pala03420
Organism: Providencia alcalifaciens (Prokaryotes > Bacteria > Enterobacteria > Providencia)
Projected from a reference pathway through KEGG orthologs, so not all of it need apply to this organism.
Class: Genetic Information Processing > Replication and repair

Nucleotide excision repair (NER) is a mechanism to recognize and repair bulky DNA damage caused by compounds, environmental carcinogens, and exposure to UV-light. In humans hereditary defects in the NER pathway are linked to at least three diseases: xeroderma pigmentosum (XP), Cockayne syndrome (CS), and trichothiodystrophy (TTD). The repair of damaged DNA involves at least 30 polypeptides within two different sub-pathways of NER known as transcription-coupled repair (TCR-NER) and global genome repair (GGR-NER). TCR refers to the expedited repair of lesions located in the actively transcribed strand of genes by RNA polymerase II (RNAP II). In GGR-NER the first step of damage recognition involves XPC-hHR23B complex together with XPE complex (in prokaryotes, uvrAB complex). The following steps of GGR-NER and TCR-NER are similar.

Genes
- CO695_12690: transcription-repair coupling factor [K03723; EC 5.6.2.4]
- CO695_02165: excinuclease ABC subunit UvrA [K03701]
- CO695_18285: excinuclease ABC subunit
- uvrC (CO695_16300): excinuclease ABC subunit UvrC [K03703]
- CO695_05860: DNA helicase II [K03657; EC 5.6.2.4]
- CO695_03145: DNA polymerase I [K02335; EC 2.7.7.7]
- CO695_03335: NAD-dependent DNA ligase LigB [K01972; EC 6.5.1.2]
- ligA (CO695_11350): NAD-dependent DNA ligase LigA [K01972; EC 6.5.1.2]
